A KEGG organism pathway
Organism: Hylemonella gracilis (Prokaryotes > Bacteria > Betaproteobacteria > Hylemonella)
Projected from a reference pathway through KEGG orthologs, so not all of it need apply to this organism.

Genes:
* DW355_15765: DNA mismatch repair endonuclease MutL [K03572]
* DW355_07055: hypothetical protein [K03657; EC 5.6.2.4]
* DW355_16830: DNA helicase II [K03657; EC 5.6.2.4]
* DW355_12745: exodeoxyribonuclease I [K01141; EC 3.1.11.1]
* xseA (DW355_10400): exodeoxyribonuclease VII large subunit [K03601; EC 3.1.11.6]
* DW355_16690: exodeoxyribonuclease VII small subunit [K03602; EC 3.1.11.6]
* recJ (DW355_08345): single-stranded-DNA-specific exonuclease RecJ [K07462; EC 3.1.-.-]
* ssb (DW355_04370): single-stranded DNA-binding protein [K03111]
* DW355_11335: DNA polymerase III subunit alpha [K02337; EC 2.7.7.7]
* DW355_03555: DNA polymerase III subunit beta [K02338; EC 2.7.7.7]
* DW355_14955: DNA polymerase III subunit gamma/tau [K02343; EC 2.7.7.7]
* DW355_05830: DNA polymerase III subunit delta [K02340; EC 2.7.7.7]
* DW355_12235: DNA polymerase III subunit delta' [K02341; EC 2.7.7.7]
* DW355_11555: DNA polymerase III subunit epsilon [K02342; EC 2.7.7.7]
* DW355_12610: DNA polymerase III subunit chi [K02339; EC 2.7.7.7]
* DW355_13950: NAD-dependent DNA ligase LigA [K01972; EC 6.5.1.2]

This pathway is Mismatch repair - Hylemonella gracilis.
KEGG pathway hgr03430
Class: Genetic Information Processing > Replication and repair
